Cationic antimicrobial peptide (CAMP) resistance - Thalassospira tepidiphila
KEGG pathway ttb01503
Organism: Thalassospira tepidiphila (Prokaryotes > Bacteria > Alphaproteobacteria > Thalassospira)
Genes are placed on KEGG's reference pathway by orthology. The organism may not use every step.
Only part of this genome's gene assignments is listed here.
Class: Human Diseases > Drug resistance: antimicrobial

Cationic antimicrobial peptides (CAMPs) play an important role in host defense against microbial infection and are key components of the innate immune response. These are found among all classes of life ranging from prokaryotes to humans. In addition to the natural peptides, thousands of synthetic variants have been produced. CAMPs weaken the integrity of the bacterial inner and outer membranes and subsequently kill bacterial cells. On the other hand, bacteria have developed a number of mechanisms against CAMPs. These resistance mechanisms include decreased affinity to CAMPs by substitution of anionic cell surface constituents with cationic molecules; biosynthesis and crosslinking of cell envelope components; external trapping mechanisms that bind or neutralize the CAMPs by direct secretion of proteins, or the release of CAMPs binding molecules from the host cell surface; membrane efflux pumps; and production of peptidases.

Interactions and regulation (reference wiring, genes placed by orthology):
Key: -> activation, -| inhibition, => induced expression, =| repressed expression, --- binding, -+- dissociation, ..> indirect effect, -/- lost interaction, ... state change.
MACH01_10180 [acrA] --- MACH01_02810 [acrB]
the complex of MACH01_10180 [acrA] + MACH01_02810 [acrB] --- MACH01_18300 [tolC]
lpxA -> KDO2-lipid A

Genes:
lpxA (MACH01_15810): UDP-N-acetylglucosamine acyltransferase [K00677; EC 2.3.1.129]
MACH01_10180: secretion protein HlyD [K03585]
MACH01_21300: phosphoethanolamine transferase [K03760; EC 2.7.8.43]
MACH01_18300: type I secretion protein TolC [K12340]
MACH01_02810: multidrug transporter AcrB [K18138]
